# Polyamine metabolism > polyamine degradation > copper-containing amine oxidase (CuAO)

Organism: Dioscorea dumetorum
Source: MapMan bin assignment (PLAZA 5.0)

Genes assigned to this bin (4):
- DDU002G0641
- DDU613G0145
- DDU693G0758
- DDU693G0776

Identifier: 8.5.1
Parent bin: Polyamine metabolism > polyamine degradation
